# Cell wall organisation > hemicellulose > xyloglucan > biosynthesis > 1,4-beta-glucan synthase (CSLC)

Organism: Ceratophyllum demersum
Source: MapMan bin assignment (PLAZA 5.0)

Genes assigned to this bin (5):
- CDE02G3284
- CDE02G4650
- CDE04G0791
- CDE04G2399
- CDE07G1985

Identifier: 21.2.1.1.1
Parent bin: Cell wall organisation > hemicellulose > xyloglucan > biosynthesis
